# Tyrosine metabolism - Solimonas sp. K1W22B-7
KEGG pathway sok00350
Organism: Solimonas sp. K1W22B-7 (Prokaryotes > Bacteria > other Gammaproteobacteria > Solimonas)
Projected from a reference pathway through KEGG orthologs, so not all of it need apply to this organism.
Only part of this genome's gene assignments is listed here.
Class: Metabolism > Amino acid metabolism

## Reactions
* L-Tyrosine <=> 3-(4-Hydroxyphenyl)pyruvate. L-Tyrosine + 2-Oxoglutarate <=> 3-(4-Hydroxyphenyl)pyruvate + L-Glutamate (R00734, EC 2.6.1.1). Catalysed by aspartate aminotransferase: D0B54_15435.
* Tyramine => 4-Hydroxyphenylacetaldehyde. Tyramine + H2O + Oxygen <=> 4-Hydroxyphenylacetaldehyde + Ammonia + Hydrogen peroxide (R02382, EC 1.4.3.4). Catalysed by monoamine oxidase: D0B54_15155.
* Dopamine => 3,4-Dihydroxyphenylacetaldehyde. Dopamine + H2O + Oxygen <=> 3,4-Dihydroxyphenylacetaldehyde + Ammonia + Hydrogen peroxide (R04300, EC 1.4.3.4). Catalysed by monoamine oxidase: D0B54_15155.
* 3-Methoxytyramine => 3-Methoxy-4-hydroxyphenylacetaldehyde. 3-Methoxytyramine + H2O + Oxygen <=> 3-Methoxy-4-hydroxyphenylacetaldehyde + Hydrogen peroxide + Ammonia (R04890, EC 1.4.3.4). Catalysed by monoamine oxidase: D0B54_15155.
* L-Noradrenaline => 3,4-Dihydroxymandelaldehyde. L-Noradrenaline + H2O + Oxygen <=> 3,4-Dihydroxymandelaldehyde + Ammonia + Hydrogen peroxide (R02532, EC 1.4.3.4). Catalysed by monoamine oxidase: D0B54_15155.
* L-Normetanephrine => 3-Methoxy-4-hydroxyphenylglycolaldehyde. L-Normetanephrine + H2O + Oxygen <=> 3-Methoxy-4-hydroxyphenylglycolaldehyde + Ammonia + Hydrogen peroxide (R04893, EC 1.4.3.4). Catalysed by monoamine oxidase: D0B54_15155.
* L-Adrenaline => 3,4-Dihydroxymandelaldehyde. L-Adrenaline + H2O + Oxygen <=> 3,4-Dihydroxymandelaldehyde + Methylamine + Hydrogen peroxide (R02919, EC 1.4.3.4). Catalysed by monoamine oxidase: D0B54_15155.
* L-Metanephrine => 3-Methoxy-4-hydroxyphenylglycolaldehyde. L-Metanephrine + H2O + Oxygen <=> 3-Methoxy-4-hydroxyphenylglycolaldehyde + Hydrogen peroxide + Methylamine (R04894, EC 1.4.3.4). Catalysed by monoamine oxidase: D0B54_15155.
